Protein modification > acetylation > NatC N-terminal acetylase complex
Setaria viridis, MapMan bin assignment (PLAZA 5.0)

Identifier: 18.2.3
Parent bin: Protein modification > acetylation
Child terms with annotated genes: Protein modification > acetylation > NatC N-terminal acetylase complex > catalytic component NAA30 (1); Protein modification > acetylation > NatC N-terminal acetylase complex > auxiliary component NAA35 (1)

Protein modification > acetylation > NatC N-terminal acetylase complex > catalytic component NAA30 (1):
- LOC117833109 (N-alpha-acetyltransferase MAK3)

Protein modification > acetylation > NatC N-terminal acetylase complex > auxiliary component NAA35 (1):
- LOC117841431 (uncharacterized LOC117841431)
